A KEGG organism pathway
Organism: Flavobacterium channae (Prokaryotes > Bacteria > Bacteroidota > Flavobacterium)
Derived from the reference map by orthology, which does not show that the pathway is active here.
Only part of this genome's gene assignments is listed here.

## Interactions and regulation (reference wiring, genes placed by orthology)
Key: -> activation, -| inhibition, => induced expression, =| repressed expression, --- binding, -+- dissociation, ..> indirect effect, -/- lost interaction, ... state change.
Orthophosphate is linked to LOS89_04790 [phoR]/LOS89_11755 [phoR]/LOS89_12670 [phoR] (relation type not given)

## Genes
LOS89_07270: c-type cytochrome [K00406]
LOS89_06905: acetyl-CoA C-acyltransferase [K00626; EC 2.3.1.9]
LOS89_03365: glutaminase [K01425; EC 3.5.1.2]
wecB (LOS89_02575): UDP-N-acetylglucosamine 2-epimerase (non-hydrolyzing) [K01791; EC 5.1.3.14]
LOS89_04530: glutamine synthetase III [K01915; EC 6.3.1.2]
LOS89_03405: COX15\/CtaA family protein [K02259; EC 1.17.99.9]
dnaA (LOS89_09560): chromosomal replication initiator protein [K02313]
rpoN (LOS89_11930): RNA polymerase sigma-54 factor [K03092]
LOS89_04790: HAMP domain-containing histidine kinase [K07636; EC 2.7.13.3]
LOS89_11755: ATP-binding protein [K07636; EC 2.7.13.3]
LOS89_12670: HAMP domain-containing histidine kinase [K07636; EC 2.7.13.3]
LOS89_08325: TolC family protein [K12340]
LOS89_11180: TolC family protein [K12340]
ccoN (LOS89_07280): cytochrome-c oxidase, cbb3-type subunit I [K15862; EC 7.1.1.9]
LOS89_02530: polysaccharide biosynthesis tyrosine autokinase [K16692; EC 2.7.10.3]
LOS89_02695: polysaccharide biosynthesis tyrosine autokinase [K16692; EC 2.7.10.3]
LOS89_09565: low molecular weight phosphotyrosine protein phosphatase [K25307; EC 3.1.3.48]

The pathway described above: Two-component system - Flavobacterium channae
KEGG pathway fcb02020
Class: Environmental Information Processing > Signal transduction
